Regulon: Seita.3G355500 targets
Species: Setaria italica
Database: PlantRegMap
Method: promoter motif matches that lie in conserved elements or pass the FunTFBS conservation filter

Targets with a functional binding site (FunTFBS) (32):
Seita.1G012200, Seita.1G041100, Seita.1G087000, Seita.1G107900, Seita.1G132400, Seita.2G125600, Seita.2G218500, Seita.2G237500, Seita.2G306500, Seita.2G334000, Seita.2G434900, Seita.3G064500, Seita.3G141700, Seita.3G141800, Seita.3G171500, Seita.3G286100, Seita.4G001000, Seita.4G182400, Seita.4G251200, Seita.5G361000, Seita.5G454300, Seita.6G043300, Seita.7G014300, Seita.7G061400, Seita.7G090300,
Seita.7G186900, Seita.8G065500, Seita.8G085500, Seita.8G212900, Seita.9G116700, Seita.9G255400, Seita.9G255500

Targets with a motif in a conserved element (73):
Seita.1G007400, Seita.1G052300, Seita.1G052400, Seita.1G100100, Seita.1G177400, Seita.1G186600, Seita.1G204500, Seita.1G222200, Seita.1G278500, Seita.1G283900, Seita.1G285000, Seita.1G332900, Seita.1G369000, Seita.1G376800, Seita.2G112200, Seita.2G151900, Seita.2G167800, Seita.2G212500, Seita.2G244500, Seita.3G108800, Seita.3G109400, Seita.3G193900, Seita.3G217700, Seita.3G256100, Seita.3G294900,
Seita.3G351000, Seita.4G029800, Seita.4G042500, Seita.4G123000, Seita.4G192700, Seita.4G208400, Seita.4G210300, Seita.4G216400, Seita.5G044100, Seita.5G145700, Seita.5G190300, Seita.5G256200, Seita.5G281500, Seita.5G309000, Seita.5G311000, Seita.5G317800, Seita.5G365500, Seita.5G380600, Seita.5G397800, Seita.5G454000, Seita.6G027600, Seita.6G083300, Seita.6G143600, Seita.6G144700, Seita.6G187200,
Seita.7G006800, Seita.7G058800, Seita.7G073700, Seita.7G149600, Seita.7G287400, Seita.7G297200, Seita.7G300700, Seita.8G012300, Seita.8G014000, Seita.8G081300, Seita.8G151600, Seita.8G152800, Seita.8G184700, Seita.9G087100, Seita.9G146200, Seita.9G163600, Seita.9G242200, Seita.9G342100, Seita.9G371300, Seita.9G400300, Seita.9G532200, Seita.9G545700, Seita.J016000
